Purine and Pyrimidine Biosynthesis in Pseudonocardia asaccharolytica DSM 44247 NBRC 16224
Subsystem of EMBL GEMs Pseudonocardia asaccharolytica DSM 44247 NBRC 16224, a genome-scale metabolic model of Pseudonocardia asaccharolytica DSM 44247 NBRC 16224. It holds 24 reactions and 29 genes.
The model file names no subsystems; reactions are grouped by the subsystem or pathway that their identifiers have in BiGG, VMH, KEGG or MetaCyc, so a group may be only a fragment of its pathway.

1. Adenylosuccinate synthase, EC 6.3.4.4
   L-Aspartate + GTP + IMP => N6-(1,2-Dicarboxyethyl)-AMP + GDP + 2 H+ + Phosphate  (cytosol)
   Genes: WP_028930794.1

2. Adenylsuccinate lyase, EC 4.3.2.2
   N6-(1,2-Dicarboxyethyl)-AMP <=> AMP + Fumarate  (cytosol)
   Genes: WP_028931266.1 or WP_028931677.1

3. Adenylosuccinate lyase, EC 4.3.2.2
   (S)-2-[5-Amino-1-(5-phospho-D-ribosyl)imidazole-4-carboxamido]succinate <=> 5-Amino-1-(5-Phospho-D-ribosyl)imidazole-4-carboxamide + Fumarate  (cytosol)
   Genes: WP_028931266.1 or WP_028931677.1

4. Phosphoribosylaminoimidazolecarboxamide formyltransferase, EC 2.1.2.3
   10-Formyltetrahydrofolate + 5-Amino-1-(5-Phospho-D-ribosyl)imidazole-4-carboxamide <=> 5-Formamido-1-(5-phospho-D-ribosyl)imidazole-4-carboxamide + 5,6,7,8-Tetrahydrofolate  (cytosol)
   Genes: WP_028929244.1

5. IMP cyclohydrolase, EC 3.5.4.10
   H2O + IMP <=> 5-Formamido-1-(5-phospho-D-ribosyl)imidazole-4-carboxamide  (cytosol)
   Genes: WP_028929244.1

6. Phosphoribosylglycinamide formyltransferase, EC 2.1.2.2
   10-Formyltetrahydrofolate + N1-(5-Phospho-D-ribosyl)glycinamide <=> N2-Formyl-N1-(5-phospho-D-ribosyl)glycinamide + H+ + 5,6,7,8-Tetrahydrofolate  (cytosol)
   Genes: WP_037056027.1

7. Phosphoribosylformylglycinamidine synthase, EC 6.3.5.3
   ATP + N2-Formyl-N1-(5-phospho-D-ribosyl)glycinamide + L-Glutamine + H2O => ADP + 2-(Formamido)-N1-(5-phospho-D-ribosyl)acetamidine + L-Glutamate + H+ + Phosphate  (cytosol)
   Genes: WP_028931270.1 and WP_028931272.1

8. Phosphoribosylaminoimidazole synthase, EC 6.3.3.1
   ATP + 2-(Formamido)-N1-(5-phospho-D-ribosyl)acetamidine => ADP + 5-amino-1-(5-phospho-D-ribosyl)imidazole + 2 H+ + Phosphate  (cytosol)
   Genes: WP_051233304.1

9. Phosphoribosylaminoimidazole carboxylase, EC 6.3.4.18
   5-amino-1-(5-phospho-D-ribosyl)imidazole + ATP + Bicarbonate => 5-phosphoribosyl-5-carboxyaminoimidazole + ADP + H+ + Phosphate  (cytosol)
   Genes: WP_028931879.1

10. Phosphoribosylaminoimidazole carboxylase (mutase rxn), EC 5.4.99.18
   5-amino-1-(5-phospho-D-ribosyl)imidazole-4-carboxylate <=> 5-phosphoribosyl-5-carboxyaminoimidazole  (cytosol)
   Genes: WP_028931879.1

11. Aspartate carbamoyltransferase, EC 2.1.3.2
   L-Aspartate + Carbamoyl phosphate => N-Carbamoyl-L-aspartate + H+ + Phosphate  (cytosol)
   Genes: WP_028930026.1

12. Dihydroorotase, EC 3.5.2.3
   (S)-Dihydroorotate + H2O <=> N-Carbamoyl-L-aspartate + H+  (cytosol)
   Genes: WP_028930025.1

13. CTP synthase (glutamine), EC 6.3.4.2
   ATP + L-Glutamine + H2O + UTP => ADP + CTP + L-Glutamate + 2 H+ + Phosphate  (cytosol)
   Genes: WP_084796391.1

14. Dihydoorotic acid dehydrogenase (quinone8)
   (S)-Dihydroorotate + Ubiquinone-8 => Orotate + Ubiquinol-8  (cytosol)
   Genes: WP_028930902.1

15. Orotate phosphoribosyltransferase, EC 2.4.2.10
   Orotidine 5'-phosphate + Diphosphate <=> Orotate + 5-Phospho-alpha-D-ribose 1-diphosphate  (cytosol)
   Genes: WP_028930805.1

16. Glutamine phosphoribosyldiphosphate amidotransferase, EC 2.4.2.14
   L-Glutamine + H2O + 5-Phospho-alpha-D-ribose 1-diphosphate => L-Glutamate + Diphosphate + 5-Phospho-beta-D-ribosylamine  (cytosol)
   Genes: WP_028929450.1 or WP_028930992.1 or WP_084796266.1

17. Phosphoribosylglycinamide synthase, EC 6.3.4.13
   ATP + Glycine + 5-Phospho-beta-D-ribosylamine <=> ADP + N1-(5-Phospho-D-ribosyl)glycinamide + H+ + Phosphate  (cytosol)
   Genes: WP_028931263.1

18. GAR transformylase-T, EC 2.1.2.-
   ATP + Formate + N1-(5-Phospho-D-ribosyl)glycinamide => ADP + N2-Formyl-N1-(5-phospho-D-ribosyl)glycinamide + H+ + Phosphate  (cytosol)
   Genes: WP_028931871.1

19. Dihydroorotic acid (menaquinone-8)
   (S)-Dihydroorotate + Menaquinone 8 => Menaquinol 8 + Orotate  (cytosol)
   Genes: WP_028930902.1

20. IMP dehydrogenase, EC 1.1.1.205
   H2O + IMP + NAD+ => H+ + NADH + Xanthosine 5'-phosphate  (cytosol)
   Genes: WP_028931946.1 or WP_037056738.1 or WP_084795915.1 or (WP_028928987.1 and WP_028929223.1 and WP_028929224.1)

21. GMP synthase, EC 6.3.5.2
   ATP + Ammonium + Xanthosine 5'-phosphate => AMP + GMP + 2 H+ + Diphosphate  (cytosol)
   Genes: WP_051233342.1

22. GMP synthase, EC 6.3.5.2
   ATP + L-Glutamine + H2O + Xanthosine 5'-phosphate => AMP + L-Glutamate + GMP + 2 H+ + Diphosphate  (cytosol)
   Genes: WP_028929229.1 or WP_051233342.1

23. Orotidine-5'-phosphate decarboxylase, EC 4.1.1.23
   H+ + Orotidine 5'-phosphate => CO2 + UMP  (cytosol)
   Genes: WP_084796049.1

24. Phosphoribosylaminoimidazolesuccinocarboxamide synthase, EC 6.3.2.6
   5-amino-1-(5-phospho-D-ribosyl)imidazole-4-carboxylate + L-Aspartate + ATP => (S)-2-[5-Amino-1-(5-phospho-D-ribosyl)imidazole-4-carboxamido]succinate + ADP + H+ + Phosphate  (cytosol)
   Genes: WP_028931267.1

Genes: WP_028931266.1, WP_028931677.1, WP_028930794.1, WP_028929244.1, WP_028931879.1, WP_028930026.1, WP_084796391.1, WP_028930902.1, WP_028930025.1, WP_037056027.1, WP_028931871.1, WP_028929450.1, WP_028930992.1, WP_084796266.1, WP_051233342.1, WP_028929229.1, WP_028931946.1, WP_037056738.1, WP_084795915.1, WP_028928987.1, WP_028929223.1, WP_028929224.1, WP_084796049.1, WP_028930805.1, WP_028931263.1, WP_051233304.1, WP_028931267.1, WP_028931270.1, WP_028931272.1